A KEGG organism pathway
Organism: Bradyrhizobium sp. BTAi1 (Prokaryotes > Bacteria > Alphaproteobacteria > Bradyrhizobium)
The steps and any description are KEGG's general ones. This genome's genes are matched to them by orthology.

Interactions and regulation (reference wiring, genes placed by orthology)
- Key: -> activation, -| inhibition, => induced expression, =| repressed expression, --- binding, -+- dissociation, ..> indirect effect, -/- lost interaction, ... state change.
- cheA -> cheY group (cheY, cheY1, BBta_0518 [cheY], BBta_1718 [cheY], BBta_1534 [cheY]); cheB (phosphorylation)
- cheB -> BBta_4464 [mcp] group (BBta_4464 [mcp], BBta_5250 [mcp], BBta_7375 [mcp], BBta_0969 [mcp], BBta_2367 [mcp], BBta_2902 [mcp], BBta_2903 [mcp], BBta_2905 [mcp], BBta_1388 [mcp], BBta_1840 [mcp], BBta_2145 [mcp], BBta_2308 [mcp], BBta_6717 [mcp], BBta_6733 [mcp], BBta_6734 [mcp], BBta_6735 [mcp], BBta_6950 [mcp], BBta_7836 [mcp], BBta_7837 [mcp], BBta_0534 [mcp], BBta_0644 [mcp], BBta_0905 [mcp], BBta_2149 [mcp], BBta_2368 [mcp], BBta_4931 [mcp], BBta_6911 [mcp], BBta_6912 [mcp]); BBta_2908 [aer]/BBta_1536 [aer] (demethylation, inhibition)
- BBta_2908 [aer]/BBta_1536 [aer] -> the complex of cheW + cheA
- BBta_4464 [mcp] group -> the complex of cheW + cheA
- cheY group ..> the complex of fliN/BBta_4891 [fliN] + fliM + fliG
- the complex of fliN/BBta_4891 [fliN] + fliM + fliG ..> the complex of BBta_3510 [motA] + BBta_6939 [motB]/BBta_3511 [motB]
- cheD -> BBta_4464 [mcp] group; BBta_2908 [aer]/BBta_1536 [aer]
- cheR/BBta_1533 [cheR] -> BBta_4464 [mcp] group; BBta_2908 [aer]/BBta_1536 [aer] (methylation, inhibition)
- BBta_1674 [cheZ]/BBta_2377 [cheZ] -| cheY group (dephosphorylation)
- fliN/BBta_4891 [fliN] -| cheY group (dephosphorylation)
- D-Ribose -> BBta_6155 [rbsB] group (BBta_6155 [rbsB], BBta_6712 [rbsB], BBta_7830 [rbsB], BBta_4540 [rbsB], BBta_2717 [rbsB], BBta_4829 [rbsB], BBta_3274 [rbsB])
- Dipeptide -> dppA/BBta_7174 [dppA]

Genes
- BBta_4464: methyl-accepting chemotaxis sensory transducer [K03406]
- BBta_5250: hypothetical protein [K03406]
- BBta_7375: methyl-accepting chemotaxis sensory transducer [K03406]
- BBta_0969: methyl-accepting chemotaxis sensory transducer [K03406]
- BBta_2367: putative methyl-accepting chemotaxis receptor/sensory transducer precursor [K03406]
- BBta_2902: methyl-accepting chemotaxis sensory transducer [K03406]
- BBta_2903: methyl-accepting chemotaxis sensory transducer [K03406]
- BBta_2905: putative methyl-accepting chemotaxis protein [K03406]
- BBta_1388: methyl-accepting chemotaxis sensory transducer [K03406]
- BBta_1840: methyl-accepting chemotaxis sensory transducer [K03406]
- BBta_2145: Putative methyl-accepting chemotaxis protein (MCP) with multiple PAS domains [K03406]
- BBta_2308: methyl-accepting chemotaxis sensory transducer with Pas/Pac sensor [K03406]
- BBta_6717: methyl-accepting chemotaxis sensory transducer [K03406]
- BBta_6733: methyl-accepting chemotaxis sensory transducer [K03406]
- BBta_6734: Methyl-accepting chemotaxis receptor (MCP) [K03406]
- BBta_6735: Methyl-accepting chemotaxis receptor (MCP) [K03406]
- BBta_6950: Putative methyl-accepting chemotaxis receptor/sensory transducer [K03406]
- BBta_7836: Methyl-accepting chemotaxis receptor (MCP) [K03406]
- BBta_7837: putative methyl-accepting chemotaxis protein (MCP) [K03406]
- BBta_0534: Methyl-accepting chemotaxis protein (MCP) [K03406]
- BBta_0644: Putative methyl-accepting chemotaxis receptor/sensory transducer [K03406]
- BBta_0905: putative methyl-accepting chemotaxis receptor/sensory transducer with PAS domain [K03406]
- BBta_2149: hypothetical protein [K03406]
- BBta_2368: putative methyl-accepting chemotaxis receptor/sensory transducer precursor [K03406]
- BBta_4931: putative methyl-accepting chemotaxis protein [K03406]
- BBta_6911: methyl-accepting chemotaxis sensory transducer [K03406]
- BBta_6912: methyl-accepting chemotaxis sensory transducer [K03406]
- BBta_2908: methyl-accepting chemotaxis sensory transducer with Pas/Pac sensor [K03776]
- BBta_1536: Putative methyl-accepting chemotaxis protein with PAS domain [K03776]
- BBta_6155: monosaccharide ABC transporter substrate-binding protein, CUT2 family [K10439]
- BBta_6712: monosaccharide ABC transporter substrate-binding protein, CUT2 family [K10439]
- BBta_7830: monosaccharide ABC transporter substrate-binding protein, CUT2 family [K10439]
- BBta_4540: monosaccharide ABC transporter substrate-binding protein, CUT2 family [K10439]
- BBta_2717: monosaccharide ABC transporter substrate-binding protein, CUT2 family [K10439]
- BBta_4829: monosaccharide ABC transporter substrate-binding protein, CUT2 family [K10439]
- BBta_3274: monosaccharide ABC transporter substrate-binding protein, CUT2 family [K10439]
- dppA (BBta_2056): Periplasmic dipeptide transport protein precursor [K12368]
- BBta_7174: Putative dipeptide ABC transporter (substrate-binding protein) [K12368]
- cheA (BBta_7839): CheA signal transduction histidine kinase [K03407; EC 2.7.13.3]
- cheA (BBta_2143): Chemotaxis protein cheA [K03407; EC 2.7.13.3]
- cheA (BBta_0524): Chemotaxis protein cheA [K03407; EC 2.7.13.3]
- cheA (BBta_6737): Chemotaxis protein cheA [K03407; EC 2.7.13.3]
- cheA (BBta_6559): Chemotaxis protein cheA [K03407; EC 2.7.13.3]
- cheW (BBta_7835): Chemotaxis protein cheW [K03408]
- cheW (BBta_7838): CheW protein [K03408]
- cheW (BBta_0525): CheW protein [K03408]
- cheW (BBta_6732): CheW protein [K03408]
- cheW (BBta_6736): CheW protein [K03408]
- cheW (BBta_2144): Chemotaxis protein cheW [K03408]
- cheW (BBta_6558): CheW protein [K03408]
- cheY (BBta_2142): Chemotaxis protein cheY [K03413]
- BBta_0518: putative response regulator receiver (CheY-like protein) [K03413]
- cheY (BBta_0526): Chemotaxis protein cheY [K03413]
- cheY1 (BBta_6738): response regulator receiver, CheY1 [K03413]
- cheY (BBta_6557): Chemotaxis protein cheY [K03413]
- BBta_1718: putative Response regulator receiver (CheY-like protein) [K03413]
- BBta_1534: Putative Chemotaxis protein cheY [K03413]
- BBta_1674: hypothetical protein [K03414]
- BBta_2377: hypothetical protein [K03414]
- cheB (BBta_2148): Chemotaxis Response Regulator protein CheB-glutamate methylesterase [K03412; EC 3.1.1.61, 3.5.1.44]
- cheB (BBta_7833): response regulator receiver modulated CheB methylesterase [K03412; EC 3.1.1.61, 3.5.1.44]
- cheB (BBta_6730): Chemotaxis Response Regulator protein CheB-glutamate methylesterase [K03412; EC 3.1.1.61, 3.5.1.44]
- cheB (BBta_6556): response regulator receiver modulated CheB methylesterase [K03412; EC 3.1.1.61, 3.5.1.44]
- cheD (BBta_2147): CheD [K03411; EC 3.5.1.44]
- cheR (BBta_0527): MCP methyltransferase, CheR-type [K00575; EC 2.1.1.80]
- BBta_1533: Putative Chemotaxis protein methyltransferase cheR [K00575; EC 2.1.1.80]
- cheR (BBta_2146): MCP methyltransferase, CheR-type [K00575; EC 2.1.1.80]
- cheR (BBta_6555): MCP methyltransferase, CheR-type [K00575; EC 2.1.1.80]
- cheR (BBta_6731): MCP methyltransferase, CheR-type [K00575; EC 2.1.1.80]
- cheR (BBta_7834): MCP methyltransferase, CheR-type [K00575; EC 2.1.1.80]
- fliG (BBta_1875): Flagellar motor switch protein fliG [K02410]
- fliM (BBta_5507): Flagellar motor switch protein FliM [K02416]
- fliN (BBta_1873): flagellar motor switch protein [K02417]
- BBta_4891: hypothetical protein [K02417]
- BBta_3510: putative chemotaxis protein MotA (Flagellar motor component) [K02556]
- BBta_6939: Putative flagellar motor protein MotB [K02557]
- BBta_3511: putative chemotaxis protein MotB [K02557]

Name of this pathway: Bacterial chemotaxis - Bradyrhizobium sp. BTAi1
KEGG pathway bbt02030
Class: Cellular Processes > Cell motility
